Glycolysis in Loktanella salsilacus

Class: Carbohydrate degradation. Proteins placed by automatic annotation (unreviewed entries).

Sub-pathway: D-glyceraldehyde 3-phosphate and glycerone phosphate from D-glucose
Step 2 of 4: glucose-6-phosphate isomerase (EC 5.3.1.9). Genes: pgi (SAMN04488004_10268, A0A1I4CBI4)
  alpha-D-glucose 6-phosphate = beta-D-fructose 6-phosphate [RHEA:11816]

Sub-pathway: D-glyceraldehyde 3-phosphate from glycerone phosphate
Step 1 of 1: triose-phosphate isomerase (EC 5.3.1.1). Genes: tpiA (SAMN04488004_101114, A0A1I4BSL3)
  D-glyceraldehyde 3-phosphate = dihydroxyacetone phosphate [RHEA:18585]

Sub-pathway: pyruvate from D-glyceraldehyde 3-phosphate
Step 2 of 5: phosphoglycerate kinase (EC 2.7.2.3). Genes: pgk (SAMN04488004_106154, A0A1I4EFD8)
  (2R)-3-phosphoglycerate + ATP = (2R)-3-phospho-glyceroyl phosphate + ADP [RHEA:14801]
Step 3 of 5: phosphoglycerate mutase (2,3-diphosphoglycerate-dependent) (EC 5.4.2.11); phosphoglycerate mutase (2,3-diphosphoglycerate-independent) (EC 5.4.2.12). Genes: gpmI (SAMN04488004_10828, A0A1I4F558)
  (2R)-2-phosphoglycerate = (2R)-3-phosphoglycerate [RHEA:15901]
Step 4 of 5: phosphopyruvate hydratase (EC 4.2.1.11). Genes: eno (SAMN04488004_10241, A0A1I4CBA0)
  (2R)-2-phosphoglycerate = phosphoenolpyruvate + H2O [RHEA:10164]
Step 5 of 5: pyruvate kinase (EC 2.7.1.40). Genes: SAMN04488004_10871 (A0A1I4F2L5)
  pyruvate + ATP = phosphoenolpyruvate + ADP + H(+) [RHEA:18157]

Not placed at a step:
Other members. Genes: SAMN04488004_106153 (A0A1I4ECE8)
